Fructose and mannose metabolism - Xylanimonas cellulosilytica
KEGG pathway xce00051
Organism: Xylanimonas cellulosilytica (Prokaryotes > Bacteria > Actinomycetota > Xylanimonas)
Genes are placed on KEGG's reference pathway by orthology. The organism may not use every step.
Class: Metabolism > Carbohydrate metabolism

GDP-Man biosynthesis, Fru-6P => GDP-Man (module M01000, complete in this genome):
1) D-Fructose 6-phosphate <=> D-Mannose 6-phosphate. D-Mannose 6-phosphate <=> D-Fructose 6-phosphate (R00772, EC 5.3.1.8). Catalysed by mannose-6-phosphate isomerase: Xcel_2543.
2) D-Mannose 6-phosphate <=> D-Mannose 1-phosphate (R01818, EC 5.4.2.8). Catalysed by phosphomannomutase: Xcel_1005, Xcel_2542.
3) D-Mannose 1-phosphate => GDP-mannose. GTP + D-Mannose 1-phosphate <=> Diphosphate + GDP-mannose (R00885, EC 2.7.7.13). Catalysed by mannose-1-phosphate guanylyltransferase: Xcel_0992.

Further reactions:
- D-Fructose => D-Fructose 6-phosphate. ATP + D-Fructose <=> ADP + D-Fructose 6-phosphate (R00760, EC 2.7.1.4). Catalysed by fructokinase: Xcel_0270.
- D-Fructose 6-phosphate => D-Fructose 1,6-bisphosphate. ATP + D-Fructose 6-phosphate <=> ADP + D-Fructose 1,6-bisphosphate (R00756, EC 2.7.1.11). Catalysed by ATP-dependent phosphofructokinase / diphosphate-dependent phosphofructokinase: Xcel_1514.
- D-Fructose 6-phosphate <=> D-Fructose 1,6-bisphosphate. Diphosphate + D-Fructose 6-phosphate <=> Orthophosphate + D-Fructose 1,6-bisphosphate (R00764, EC 2.7.1.90). Catalysed by diphosphate-dependent phosphofructokinase: Xcel_1999; ATP-dependent phosphofructokinase / diphosphate-dependent phosphofructokinase: Xcel_1514.
- D-Fructose 1,6-bisphosphate <=> D-Glyceraldehyde 3-phosphate. D-Fructose 1,6-bisphosphate <=> Glycerone phosphate + D-Glyceraldehyde 3-phosphate (R01068, EC 4.1.2.13). Catalysed by fructose-bisphosphate aldolase, class II: Xcel_0078, Xcel_3142.
- D-Glyceraldehyde 3-phosphate <=> Glycerone phosphate (R01015, EC 5.3.1.1). Catalysed by triosephosphate isomerase (TIM): Xcel_1550.
- D-Fructose 1-phosphate <=> Glycerone phosphate + D-Glyceraldehyde (R02568, EC 4.1.2.13). Catalysed by fructose-bisphosphate aldolase, class II: Xcel_0078, Xcel_3142.
- D-Fructose 1-phosphate => D-Fructose 1,6-bisphosphate. ATP + D-Fructose 1-phosphate <=> ADP + D-Fructose 1,6-bisphosphate (R13203, EC 2.7.1.56). Catalysed by 1-phosphofructokinase: Xcel_2767.
- 1,4-beta-D-Mannan => D-Mannose. 1,4-beta-D-Mannan + (n-1) H2O <=> n D-Mannose (R01332, EC 3.2.1.78). Catalysed by mannan endo-1,4-beta-mannosidase: Xcel_0504; mannan endo-1,4-beta-mannosidase: Xcel_2802.
- L-Rhamnose <=> L-Rhamnulose (R02437, EC 5.3.1.14). Catalysed by L-rhamnose isomerase / sugar isomerase: Xcel_0886.
- L-Rhamnulose => L-Rhamnulose 1-phosphate. ATP + L-Rhamnulose <=> ADP + L-Rhamnulose 1-phosphate (R03014, EC 2.7.1.5). Catalysed by rhamnulokinase: Xcel_2655.
- alpha-D-Glucose <=> D-Fructose (R00878, EC 5.3.1.5). Catalysed by xylose isomerase: Xcel_2827.
- D-Allose 6-phosphate <=> D-Allulose 6-phosphate (R09030, EC 5.3.1.6). Catalysed by ribose 5-phosphate isomerase B: Xcel_1105.
- L-Fucose => L-Fucono-1,5-lactone. L-Fucose + NAD+ <=> L-Fucono-1,5-lactone + NADH + H+ (R08926, EC 1.1.1.122). Catalysed by D-threo-aldose 1-dehydrogenase: Xcel_2224.

Modules complete in this genome:
- GDP-Man biosynthesis, Fru-6P => GDP-Man (M01000)
